Organism: Setaria italica
Source: MapMan bin assignment (PLAZA 5.0)

Genes assigned to this bin (3):
- Seita.5G014800
- Seita.1G249100
- Seita.2G402300

MapMan bin: RNA processing > messenger ribonucleoparticle (mRNP) export > TREX/THO mRNP trafficking complex > regulatory mRNA export factor (SDE5)
Identifier: 16.10.1.5
Parent bin: RNA processing > messenger ribonucleoparticle (mRNP) export > TREX/THO mRNP trafficking complex
